AMP biosynthesis via salvage pathway in Piloderma croceum F 1598

Class: Purine metabolism. Proteins placed by automatic annotation (unreviewed entries).

Sub-pathway: AMP from adenine
Step 1 of 1: adenine phosphoribosyltransferase (EC 2.4.2.7). Genes: PILCRDRAFT_981 (A0A0C3G368)
  AMP + diphosphate = 5-phospho-alpha-D-ribose 1-diphosphate + adenine [RHEA:16609]

Sub-pathway: AMP from adenosine
Step 1 of 1: adenosine kinase (EC 2.7.1.20). Genes: PILCRDRAFT_820706 (A0A0C3B7Q3), PILCRDRAFT_559434 (A0A0C3FIF1)
  adenosine + ATP = AMP + ADP + H(+) [RHEA:20824]
